LPS lipid A biosynthesis in Candidatus Desulfovibrio trichonymphae

Class: Bacterial outer membrane biogenesis. Proteins placed by automatic annotation (unreviewed entries).

Member: UDP-N-acetylglucosamine diphosphorylase (EC 2.7.7.23); glucosamine-1-phosphate N-acetyltransferase (EC 2.3.1.157). Genes: glmU (RSDT_0676, A0A1J1DWD7)
  N-acetyl-alpha-D-glucosamine 1-phosphate + UTP + H(+) = UDP-N-acetyl-alpha-D-glucosamine + diphosphate [RHEA:13509]
  alpha-D-glucosamine 1-phosphate + acetyl-CoA = N-acetyl-alpha-D-glucosamine 1-phosphate + CoA + H(+) [RHEA:13725]
